# Vesicle trafficking > post-Golgi trafficking > target membrane fusion > regulation > regulatory ATPase (NSF/SEC18)

Organism: Triticum turgidum
Source: MapMan bin assignment (PLAZA 5.0)

Genes assigned to this bin (2):
- TRITD1Av1G198030
- TRITD1Bv1G187480

Identifier: 22.3.5.2.4
Parent bin: Vesicle trafficking > post-Golgi trafficking > target membrane fusion > regulation
